Pathway: Chloroalkane and chloroalkene degradation - Acinetobacter faecalis ANC 7201
KEGG pathway afal00625
Organism: Acinetobacter faecalis ANC 7201
Derived from the reference map by orthology, which does not show that the pathway is active here.
Only part of this genome's gene assignments is listed here.
Class: Metabolism > Xenobiotics biodegradation and metabolism

Reactions
* trans-3-Chloro-2-propene-1-ol => trans-3-Chloroallyl aldehyde. trans-3-Chloro-2-propene-1-ol + NAD+ <=> trans-3-Chloroallyl aldehyde + NADH + H+ (R05233, EC 1.1.1.1). Catalysed by alcohol dehydrogenase: P3S51_06750.
* cis-3-Chloro-2-propene-1-ol => cis-3-Chloroallyl aldehyde. cis-3-Chloro-2-propene-1-ol + NAD+ <=> cis-3-Chloroallyl aldehyde + NADH + H+ (R05234, EC 1.1.1.1). Catalysed by alcohol dehydrogenase: P3S51_06750.
